Salmonella enterica subsp. enterica serovar Enteritidis str. SA19930684

Carbohydrate-active enzymes of this genome, by CAZy family (locus or protein name [GenBank protein]).
Taxonomy ID: 1412500
Lineage: cellular organisms; Bacteria; Pseudomonadati; Pseudomonadota; Gammaproteobacteria; Enterobacterales; Enterobacteriaceae; Salmonella; Salmonella enterica; Salmonella enterica subsp. enterica; Salmonella enterica subsp. enterica serovar Enteritidis
Glycoside Hydrolases (GH) in 46 proteins; GlycosylTransferases (GT) in 43 proteins; Carbohydrate Esterases (CE) in 3 proteins; Carbohydrate-Binding Modules (CBM) in 12 proteins

GH1
  AU78_16540 [AHP66553.1]
  AU78_20670 [AHP67254.1]
GH3
  AU78_12235 [AHP65830.1]
  AU78_10655 [AHP65561.1]
GH4
  AU78_23540 [AHP67715.1]
  AU78_09990 [AHP65448.1]
GH8
  AU78_19735 [AHP67096.1]
GH13
  AU78_06075 [AHP64773.1]
  AU78_20030 (MalS) [AHP67146.1]
  AU78_08675 [AHP65214.1]
  AU78_24275 [AHP67844.1]
GH18+CBM5
  AU78_00095 [AHP63769.1]
GH19
  AU78_06725 (fragment) [AHP64884.1]
GH19+CBM73
  AU78_01365 [AHP63988.1]
GH23
  AU78_07175 (EmtA) [AHP64957.1]
  AU78_15545 [AHP66376.1]
  AU78_14515 [AHP66201.1]
  AU78_25065 [AHP67963.1]
  AU78_16920 (MltC) [AHP66615.1]
GH23+CBM50+CBM50
  AU78_01500 (MltD) [AHP64010.1]
GH24
  AU78_19660 (fragment) [AHP67084.1]
  AU78_06635 [AHP64871.1]
GH31
  AU78_00230 [AHP63792.1]
  AU78_20500 [AHP67232.1]
  AU78_22005 [AHP67468.1]
GH33
  AU78_10405 [AHP65521.1]
GH37
  AU78_19650 (TreF) [AHP67082.1]
  AU78_07190 (TreA) [AHP64960.1]
GH43
  AU78_00875 [AHP63902.1]
GH73
  AU78_10810 (FlgJ) [AHP65588.1]
  AU78_20020 [AHP67145.1]
GH77
  AU78_19175 (MalQ) [AHP66995.1]
GH102
  AU78_16180 (MltA) [AHP66491.1]
GH103
  AU78_15285 [AHP66329.1]
GH105
  AU78_06360 [AHP64820.1]
GH108
  AU78_08130 [AHP65115.1]
  AU78_00085 [AHP63767.1]
GH127
  AU78_20110 [AHP67161.1]
GH186
  AU78_10990 (MdoG) [AHP65620.1]
  AU78_08320 (MdoD) [AHP65149.1]
GHnc
  AU78_20790 [AHP67273.1]
GT1
  AU78_14945 [AHP66275.1]
GT2
  AU78_11800 [AHP65751.1]
  AU78_20280 [AHP67191.1]
  AU78_11960 [AHP65782.1]
  AU78_11810 [AHP65753.1]
  AU78_12905 [AHP65942.1]
  AU78_19745 (BcsA) [AHP67098.1]
  AU78_11940 [AHP65778.1]
  AU78_03010 [AHP64274.1]
  AU78_10985 [AHP65619.1]
  AU78_13470 (short fragment) [AHP66037.1]
GT4
  AU78_20315 [AHP67198.1]
  AU78_11885 [AHP65767.1]
  AU78_11915 [AHP65773.1]
  AU78_20355 [AHP67206.1]
  AU78_11805 [AHP65752.1]
  AU78_20340 [AHP67203.1]
GT5
  AU78_19280 (GlgA) [AHP67016.1]
GT8
  AU78_20330 [AHP67201.1]
  AU78_20335 [AHP67202.1]
GT9
  AU78_20300 [AHP67195.1]
  AU78_20360 [AHP67207.1]
  AU78_20305 [AHP67196.1]
GT19
  AU78_01345 (LpxB) [AHP63984.1]
GT20
  AU78_06265 [AHP64804.1]
GT26
  AU78_21485 [AHP67391.1]
GT28
  AU78_00755 (MurG) [AHP63880.1]
GT30
  AU78_20365 [AHP67208.1]
GT35
  AU78_19275 [AHP67015.1]
  AU78_19180 [AHP66996.1]
GT51
  AU78_19060 (MrcA) [AHP66975.1]
  AU78_18110 (MtgA) [AHP66817.1]
  AU78_01130 (MrcB) [AHP63943.1]
  AU78_25830 [AMJ26276.1]
GT56
  AU78_21475 [AHP67389.1]
GT73
  AU78_20320 [AHP67199.1]
GT83
  AU78_12920 (ArnT) [AHP65945.1]
GT119
  AU78_00750 [AHP63879.1]
  AU78_03425 [AHP64346.1]
GT120
  AU78_21480 [AHP67390.1]
GT121
  AU78_20310 [AHP67197.1]
GTnc
  AU78_11950 [AHP65780.1]
  AU78_22815 [AHP67597.1]
CE8
  AU78_04210 [AHP64465.1]
CE9
  AU78_03680 (NagA) [AHP64382.1]
CE11
  AU78_00785 (LpxC) [AHP63886.1]
CBM34+GH13
  AU78_02175 [AHP64125.1]
CBM48+GH13
  AU78_19290 [AHP67018.1]
  AU78_08670 [AHP65213.1]
  AU78_19295 [AHP67019.1]
  AU78_08680 [AHP65215.1]
CBM50
  AU78_06470 [AHP64841.1]
  AU78_15790 (NlpD) [AHP66422.1]
  AU78_16465 [AHP66539.1]
  AU78_15065 [AHP66296.1]